A KEGG organism pathway
Organism: Sneathiella marina (Prokaryotes > Bacteria > Alphaproteobacteria > Sneathiella)
Genes are placed on KEGG's reference pathway by orthology. The organism may not use every step.

[Genes]
- nth (NBZ79_18495): endonuclease III [K10773; EC 3.2.2.-, 4.2.99.18]
- ung (NBZ79_08475): uracil-DNA glycosylase [K03648; EC 3.2.2.27]
- mutY (NBZ79_04275): A/G-specific adenine glycosylase [K03575; EC 3.2.2.31]
- mutM (NBZ79_19525): bifunctional DNA-formamidopyrimidine glycosylase/DNA-(apurinic or apyrimidinic site) lyase [K10563; EC 3.2.2.23, 4.2.99.18]
- NBZ79_17920: hypothetical protein [K01247; EC 3.2.2.21]
- NBZ79_15660: DNA-3-methyladenine glycosylase I [K01246; EC 3.2.2.20]
- NBZ79_04320: uracil-DNA glycosylase [K21929; EC 3.2.2.27]
- xth (NBZ79_01015): exodeoxyribonuclease III [K01142; EC 3.1.11.2]
- xth (NBZ79_11965): exodeoxyribonuclease III [K01142; EC 3.1.11.2]
- polA (NBZ79_18995): DNA polymerase I [K02335; EC 2.7.7.7]
- recJ (NBZ79_12675): single-stranded-DNA-specific exonuclease RecJ [K07462; EC 3.1.-.-]
- ligA (NBZ79_14560): NAD-dependent DNA ligase LigA [K01972; EC 6.5.1.2]

The pathway described above: Base excision repair - Sneathiella marina
KEGG pathway snea03410
Class: Genetic Information Processing > Replication and repair
